MapMan bin: Cell wall organisation > cutin and suberin > export > cuticular lipid exporter (PEC1)
Species: Schrenkiella parvula
Database: MapMan bin assignment (PLAZA 5.0)
Identifier: 21.9.4.3
Parent bin: Cell wall organisation > cutin and suberin > export

Genes assigned to this bin (1):
- Sp4g08450
